Pathway: Carbon fixation pathways in prokaryotes - Borrelia lusitaniae
KEGG pathway blus00720
Organism: Borrelia lusitaniae (Prokaryotes > Bacteria > Spirochaetota > Borreliella)
Projected from a reference pathway through KEGG orthologs, so not all of it need apply to this organism.
Class: Metabolism > Energy metabolism

[Phosphate acetyltransferase-acetate kinase pathway, acetyl-CoA => acetate (module M00579, complete in this genome)]
(1) Acetyl-CoA <=> Acetyl phosphate. Acetyl-CoA + Orthophosphate <=> CoA + Acetyl phosphate (R00230, EC 2.3.1.8). Catalysed by phosphate acetyltransferase: pta (QIA24_03640).
(2) Acetyl phosphate <=> Acetate. ATP + Acetate <=> ADP + Acetyl phosphate (R00315, EC 2.7.2.1). Catalysed by acetate kinase: QIA24_03830.

[Further reactions]
  Acetoacetyl-CoA => Acetyl-CoA. 2 Acetyl-CoA <=> CoA + Acetoacetyl-CoA (R00238, EC 2.3.1.9). Catalysed by acetyl-CoA C-acetyltransferase: QIA24_01240.
  10-Formyltetrahydrofolate => 5,10-Methenyltetrahydrofolate. 5,10-Methenyltetrahydrofolate + H2O <=> 10-Formyltetrahydrofolate + H+ (R01655, EC 3.5.4.9). Catalysed by methylenetetrahydrofolate dehydrogenase (NADP+) / methenyltetrahydrofolate cyclohydrolase: QIA24_00835.
  5,10-Methenyltetrahydrofolate => 5,10-Methylenetetrahydrofolate. 5,10-Methylenetetrahydrofolate + NADP+ <=> 5,10-Methenyltetrahydrofolate + NADPH (R01220, EC 1.5.1.5). Catalysed by methylenetetrahydrofolate dehydrogenase (NADP+) / methenyltetrahydrofolate cyclohydrolase: QIA24_00835.

[Modules complete in this genome]
  Phosphate acetyltransferase-acetate kinase pathway, acetyl-CoA => acetate (M00579)
